# Lipopolysaccharide biosynthesis - Microcoleus vaginatus
KEGG pathway mvag00540
Organism: Microcoleus vaginatus (Prokaryotes > Bacteria > Cyanobacteriota > Microcoleus)
Derived from the reference map by orthology, which does not show that the pathway is active here.
Class: Metabolism > Glycan biosynthesis and metabolism

Lipopolysaccharide (LPS) is the major component of the outer membrane of Gram-negative bacteria consisting of three domains: a hydrophobic anchor called lipid A, a non-repeating core oligosaccharide (OS) and a repetitive glycan polymer called O-antigen or O-polysaccharide (O-PS). The enzymes for the biosynthesis of lipid A are well conserved among Gram-negative bacterial species. The core OS connecting lipid A with O-antigen is divided into inner and outer parts. Five core types, K-12 and R1-R4, are identified in Escherichia coli, with the common inner part composed of Kdo (ketodeoxyoctulosonic acid) and Hep (heptose) residues and the outer part made of various sugar residues. O-antigen is the most variable part used for serotyping of pathogenic Escherichia coli, where about 170 types are known. All three domains are involved in toxicity, pathogenicity, antimicrobial resistance and other activities.

Reactions
  UDP-N-acetyl-alpha-D-glucosamine => UDP-3-O-(3-hydroxytetradecanoyl)-N-acetylglucosamine. (3R)-3-Hydroxytetradecanoyl-[acyl-carrier protein] + UDP-N-acetyl-alpha-D-glucosamine <=> Acyl-carrier protein + UDP-3-O-(3-hydroxytetradecanoyl)-N-acetylglucosamine (R04567, EC 2.3.1.129). Catalysed by UDP-N-acetylglucosamine acyltransferase: D0A34_10675.
  UDP-3-O-(3-hydroxytetradecanoyl)-N-acetylglucosamine => UDP-3-O-(3-hydroxytetradecanoyl)-D-glucosamine. UDP-3-O-(3-hydroxytetradecanoyl)-N-acetylglucosamine + H2O <=> UDP-3-O-(3-hydroxytetradecanoyl)-D-glucosamine + Acetate (R04587, EC 3.5.1.108). Catalysed by UDP-3-O-[3-hydroxymyristoyl] N-acetylglucosamine deacetylase: D0A34_10665.
  UDP-3-O-(3-hydroxytetradecanoyl)-D-glucosamine => UDP-2,3-bis(3-hydroxytetradecanoyl)glucosamine. UDP-3-O-(3-hydroxytetradecanoyl)-D-glucosamine + (3R)-3-Hydroxytetradecanoyl-[acyl-carrier protein] <=> UDP-2,3-bis(3-hydroxytetradecanoyl)glucosamine + Acyl-carrier protein (R04550, EC 2.3.1.191). Catalysed by UDP-3-O-[3-hydroxymyristoyl] glucosamine N-acyltransferase: lpxD (D0A34_26935).
  UDP-2,3-bis(3-hydroxytetradecanoyl)glucosamine + Lipid X => Lipid A disaccharide. UDP-2,3-bis(3-hydroxytetradecanoyl)glucosamine + Lipid X <=> UDP + Lipid A disaccharide (R04606, EC 2.4.1.182). Catalysed by lipid-A-disaccharide synthase: D0A34_10685.
  D-glycero-beta-D-manno-Heptose 7-phosphate => D-glycero-beta-D-manno-Heptose 1,7-bisphosphate. ATP + D-glycero-beta-D-manno-Heptose 7-phosphate <=> ADP + D-glycero-beta-D-manno-Heptose 1,7-bisphosphate (R05646, EC 2.7.1.167). Catalysed by D-glycero-beta-D-manno-heptose-7-phosphate kinase: D0A34_11420.
  D-glycero-beta-D-manno-Heptose 1,7-bisphosphate => D-glycero-beta-D-manno-Heptose 1-phosphate. D-glycero-beta-D-manno-Heptose 1,7-bisphosphate + H2O <=> D-glycero-beta-D-manno-Heptose 1-phosphate + Orthophosphate (R05647, EC 3.1.3.82). Catalysed by D-glycero-D-manno-heptose 1,7-bisphosphate phosphatase: D0A34_26265, D0A34_03955.
  D-glycero-beta-D-manno-Heptose 1-phosphate => ADP-D-glycero-beta-D-manno-heptose. ATP + D-glycero-beta-D-manno-Heptose 1-phosphate <=> Diphosphate + ADP-D-glycero-beta-D-manno-heptose (R05644, EC 2.7.7.70). Catalysed by D-glycero-beta-D-manno-heptose 1-phosphate adenylyltransferase: rfaE2 (D0A34_12695).
  D-glycero-alpha-D-manno-Heptose 1,7-bisphosphate => D-glycero-alpha-D-manno-Heptose 1-phosphate. D-glycero-alpha-D-manno-Heptose 1,7-bisphosphate + H2O <=> D-glycero-alpha-D-manno-Heptose 1-phosphate + Orthophosphate (R09771, EC 3.1.3.83). Catalysed by D-glycero-D-manno-heptose 1,7-bisphosphate phosphatase: D0A34_26265, D0A34_03955.
